2607663.3 (emmamglass/ProbioticsAndWomensHealth): fatty acid beta-oxidation II (peroxisome)
Organism: Yersinia canariae
3 reactions and 5 genes.
The model file names no subsystems; reactions are grouped by the subsystem or pathway that their identifiers have in BiGG, VMH, KEGG or MetaCyc, so a group may be only a fragment of its pathway.
Gene identifiers with a prefix, such as amah:DLM_3567, appear to be sequence matches in KEGG and can belong to other species.

- O2 + Myristoyl-CoA → H2O2 + (2E)-Tetradecenoyl-CoA in the cytosol. Acyl-Coa Oxidase (EC 1.3.3.6), encoded by amah:DLM_3567 or yca:F0T03_16720 or boz:DBV39_08730 or yca:F0T03_12645.
- Palmitoyl-CoA + O2 → (2E)-Hexadecenoyl-CoA + H2O2 in the cytosol. Acyl-Coa Oxidase (EC 1.3.3.6), encoded by amah:DLM_3567 or yca:F0T03_16720 or boz:DBV39_08730 or yca:F0T03_12645.
- Hexanoyl-CoA + O2 → (2E)-Hexenoyl-CoA + H2O2 in the cytosol. Acyl-Coa Oxidase (EC 1.3.3.6), encoded by amah:DLM_3567 or yca:F0T03_16720 or boz:DBV39_08730 or yca:F0T03_01625 or yca:F0T03_12645.